Glycolate biosynthesis in Laribacter hongkongensis HLHK9

Class: Organic acid metabolism. Proteins placed by automatic annotation (unreviewed entries).

Sub-pathway: glycolate from 2-phosphoglycolate
Step 1 of 1: phosphoglycolate phosphatase (EC 3.1.3.18). Genes: gph (LHK_01844, C1D8N8)
  2-phosphoglycolate + H2O = glycolate + phosphate [RHEA:14369]
